Organism: Magnolia biondii
Source: MapMan bin assignment (PLAZA 5.0)

Genes assigned to this bin (1):
- MBI16_g31777_MAGBIO

MapMan bin: Phytohormone action > brassinosteroid > biosynthesis > 6-deoxocastasterone 6-oxidase (BR6OX)
Identifier: 11.3.1.5
Parent bin: Phytohormone action > brassinosteroid > biosynthesis
